Organism: Parapontixanthobacter aurantiacus. Proteins placed by automatic annotation (unreviewed entries).

Member: glucosamine-1-phosphate N-acetyltransferase (EC 2.3.1.157); UDP-N-acetylglucosamine diphosphorylase (EC 2.7.7.23). Genes: glmU (GRI38_06775, A0A844ZDX6)
  alpha-D-glucosamine 1-phosphate + acetyl-CoA = N-acetyl-alpha-D-glucosamine 1-phosphate + CoA + H(+) [RHEA:13725]
  N-acetyl-alpha-D-glucosamine 1-phosphate + UTP + H(+) = UDP-N-acetyl-alpha-D-glucosamine + diphosphate [RHEA:13509]

Pathway: LPS lipid A biosynthesis (bacterial outer membrane biogenesis) in Parapontixanthobacter aurantiacus.
